Protein homeostasis > ubiquitin-proteasome system > 26S proteasome > 19S regulatory particle > non-ATPase components
Zostera marina, MapMan bin assignment (PLAZA 5.0)

Identifier: 19.2.5.2.2
Parent bin: Protein homeostasis > ubiquitin-proteasome system > 26S proteasome > 19S regulatory particle
Child terms with annotated genes: Protein homeostasis > ubiquitin-proteasome system > 26S proteasome > 19S regulatory particle > non-ATPase components > regulatory component RPN1 (1); Protein homeostasis > ubiquitin-proteasome system > 26S proteasome > 19S regulatory particle > non-ATPase components > regulatory component RPN11 (1); Protein homeostasis > ubiquitin-proteasome system > 26S proteasome > 19S regulatory particle > non-ATPase components > regulatory component RPN12 (1); Protein homeostasis > ubiquitin-proteasome system > 26S proteasome > 19S regulatory particle > non-ATPase components > regulatory component RPN13 (1); Protein homeostasis > ubiquitin-proteasome system > 26S proteasome > 19S regulatory particle > non-ATPase components > regulatory component RPN2 (1); Protein homeostasis > ubiquitin-proteasome system > 26S proteasome > 19S regulatory particle > non-ATPase components > regulatory component RPN3 (1); Protein homeostasis > ubiquitin-proteasome system > 26S proteasome > 19S regulatory particle > non-ATPase components > regulatory component RPN5 (1); Protein homeostasis > ubiquitin-proteasome system > 26S proteasome > 19S regulatory particle > non-ATPase components > regulatory component RPN6 (1); Protein homeostasis > ubiquitin-proteasome system > 26S proteasome > 19S regulatory particle > non-ATPase components > regulatory component RPN7 (1); Protein homeostasis > ubiquitin-proteasome system > 26S proteasome > 19S regulatory particle > non-ATPase components > regulatory component RPN8 (1); Protein homeostasis > ubiquitin-proteasome system > 26S proteasome > 19S regulatory particle > non-ATPase components > regulatory component RPN9 (1); Protein homeostasis > ubiquitin-proteasome system > 26S proteasome > 19S regulatory particle > non-ATPase components > regulatory component RPN10 (1)

Protein homeostasis > ubiquitin-proteasome system > 26S proteasome > 19S regulatory particle > non-ATPase components > regulatory component RPN1 (1):
Zosma04g26370

Protein homeostasis > ubiquitin-proteasome system > 26S proteasome > 19S regulatory particle > non-ATPase components > regulatory component RPN11 (1):
Zosma06g07270

Protein homeostasis > ubiquitin-proteasome system > 26S proteasome > 19S regulatory particle > non-ATPase components > regulatory component RPN12 (1):
- Zosma06g07170

Protein homeostasis > ubiquitin-proteasome system > 26S proteasome > 19S regulatory particle > non-ATPase components > regulatory component RPN13 (1):
Zosma03g06810

Protein homeostasis > ubiquitin-proteasome system > 26S proteasome > 19S regulatory particle > non-ATPase components > regulatory component RPN2 (1):
Zosma03g06980

Protein homeostasis > ubiquitin-proteasome system > 26S proteasome > 19S regulatory particle > non-ATPase components > regulatory component RPN3 (1):
- Zosma01g00260

Protein homeostasis > ubiquitin-proteasome system > 26S proteasome > 19S regulatory particle > non-ATPase components > regulatory component RPN5 (1):
Zosma01g07470

Protein homeostasis > ubiquitin-proteasome system > 26S proteasome > 19S regulatory particle > non-ATPase components > regulatory component RPN6 (1):
Zosma05g32870

Protein homeostasis > ubiquitin-proteasome system > 26S proteasome > 19S regulatory particle > non-ATPase components > regulatory component RPN7 (1):
Zosma01g21090

Protein homeostasis > ubiquitin-proteasome system > 26S proteasome > 19S regulatory particle > non-ATPase components > regulatory component RPN8 (1):
Zosma06g27660

Protein homeostasis > ubiquitin-proteasome system > 26S proteasome > 19S regulatory particle > non-ATPase components > regulatory component RPN9 (1):
- Zosma05g31240

Protein homeostasis > ubiquitin-proteasome system > 26S proteasome > 19S regulatory particle > non-ATPase components > regulatory component RPN10 (1):
- Zosma05g31230
